# Caprolactam degradation - Cognaticolwellia beringensis
KEGG pathway cber00930
Organism: Cognaticolwellia beringensis (Prokaryotes > Bacteria > other Gammaproteobacteria > Cognaticolwellia)
Genes are placed on KEGG's reference pathway by orthology. The organism may not use every step.
Class: Metabolism > Xenobiotics biodegradation and metabolism

[Reactions]
* epsilon-Caprolactone => 6-Hydroxyhexanoic acid. epsilon-Caprolactone + H2O <=> 6-Hydroxyhexanoic acid (R03751, EC 3.1.1.17). Catalysed by gluconolactonase: B5D82_17105.
* Adipyl-CoA => 5-Carboxy-2-pentenoyl-CoA. Adipyl-CoA + FAD <=> 5-Carboxy-2-pentenoyl-CoA + FADH2 (R06943, EC 1.3.99.-). Catalysed by acyl-CoA dehydrogenase: B5D82_05395.
* 5-Carboxy-2-pentenoyl-CoA => (3S)-3-Hydroxyadipyl-CoA. 5-Carboxy-2-pentenoyl-CoA + H2O <=> (3S)-3-Hydroxyadipyl-CoA (R06942, EC 4.2.1.17). Catalysed by enoyl-CoA hydratase: B5D82_11035; 3-hydroxyacyl-CoA dehydrogenase / enoyl-CoA hydratase / 3-hydroxybutyryl-CoA epimerase: B5D82_02050; 3-hydroxyacyl-CoA dehydrogenase / enoyl-CoA hydratase / 3-hydroxybutyryl-CoA epimerase / enoyl-CoA isomerase: B5D82_10725.
* (3S)-3-Hydroxyadipyl-CoA => 3-Oxoadipyl-CoA. (3S)-3-Hydroxyadipyl-CoA + NAD+ <=> 3-Oxoadipyl-CoA + NADH + H+ (R06941, EC 1.1.1.35). Catalysed by 3-hydroxyacyl-CoA dehydrogenase / enoyl-CoA hydratase / 3-hydroxybutyryl-CoA epimerase: B5D82_02050; 3-hydroxyacyl-CoA dehydrogenase / enoyl-CoA hydratase / 3-hydroxybutyryl-CoA epimerase / enoyl-CoA isomerase: B5D82_10725.

[Compounds on the reference map, across all species]
Cyclohexanone; Cyclohexylamine; Cyclohexanol; 2-Hydroxycyclohexan-1-one; N-(6-Aminohexanoyl)-6-aminohexanoate; epsilon-Caprolactone; 3-Oxoadipyl-CoA; 6-Aminohexanoate; Cyclohexylsulfamate; 6-Hydroxyhexan-6-olide; trans-1,2-Cyclohexanediol; 1,8-Diazacyclotetradecane-2,9-dione; Adipate semialdehyde; 6-Hydroxyhexanoic acid; Adipate; Cyclohexane-1,2-dione; epsilon-Caprolactam; Cyclohexane; N-Cyclohexylformamide; Cyclohexyl isocyanide; cis-1,2-Cyclohexanediol; Adipyl-CoA; 5-Carboxy-2-pentenoyl-CoA; (3S)-3-Hydroxyadipyl-CoA; [N-(6-Aminohexanoyl)]n; 6-Aminohexanoate cyclic oligomer

[Related pathways]
* Benzoate degradation
